Organism: Orchesella cincta. Proteins placed by automatic annotation (unreviewed entries).

Member: purine-nucleoside phosphorylase (EC 2.4.2.1). Genes: Ocin01_09284 (A0A1D2MXH6)
  guanosine + phosphate = alpha-D-ribose 1-phosphate + guanine [RHEA:13233]
  inosine + phosphate = alpha-D-ribose 1-phosphate + hypoxanthine [RHEA:27646]
  2'-deoxyinosine + phosphate = 2-deoxy-alpha-D-ribose 1-phosphate + hypoxanthine [RHEA:27750]
  2'-deoxyguanosine + phosphate = 2-deoxy-alpha-D-ribose 1-phosphate + guanine [RHEA:27738]

Pathway: purine nucleoside salvage (purine metabolism) in Orchesella cincta.
